Organism: Homo sapiens

Components:
- ENPP7 (Ectonucleotide pyrophosphatase/phosphodiesterase family member 7, UniProt Q6UWV6)
- EPDR1 (Mammalian ependymin-related protein 1, UniProt Q9UM22)

hu.MAP: huMAP3_02095.1
Evidence: machine learning method evidence used in automatic assertion (ECO:0008004)

Complex: Predicted complex ENPP7-EPDR1
Complex Portal accession: CPX-20507